Pathway: Novobiocin biosynthesis - Mesorhizobium maamorense
KEGG pathway meor00401
Organism: Mesorhizobium maamorense (Prokaryotes > Bacteria > Alphaproteobacteria > Mesorhizobium)
Derived from the reference map by orthology, which does not show that the pathway is active here.
Only part of this genome's gene assignments is listed here.
Class: Metabolism > Biosynthesis of other secondary metabolites

[Reactions]
* L-Tyrosine <=> 3-(4-Hydroxyphenyl)pyruvate. L-Tyrosine + 2-Oxoglutarate <=> 3-(4-Hydroxyphenyl)pyruvate + L-Glutamate (R00734, EC 2.6.1.1). Catalysed by aspartate aminotransferase: ACIU1A_20930.
